Organism: Digitaria exilis
Source: MapMan bin assignment (PLAZA 5.0)

Genes assigned to this bin (4):
Dexi3A01G0036800, Dexi3B01G0038650, Dexi9A01G0011570, Dexi9B01G0011170

MapMan bin: RNA processing > pre-mRNA splicing > spliceosome-associated non-snRNP factor activities > splicing regulatory kinase (PRP4K)
Identifier: 16.2.6.8
Parent bin: RNA processing > pre-mRNA splicing > spliceosome-associated non-snRNP factor activities
